glycolysis > cytosolic branch > UGPase;misc > UDP glucosyl and glucoronyl transferases;cell wall
Chlamydomonas reinhardtii, MapMan bin assignment (MapMan 3, JGI v5.5)

Parent bin: glycolysis > cytosolic branch > UGPase;misc
Child terms with annotated genes: glycolysis > cytosolic branch > UGPase;misc > UDP glucosyl and glucoronyl transferases;cell wall > precursor synthesis;PS (1)

glycolysis > cytosolic branch > UGPase;misc > UDP glucosyl and glucoronyl transferases;cell wall > precursor synthesis;PS (1):
- CHLRE_07g345300v5 (uncharacterized protein)
